AGORA2 Ruminococcus bromii ERR2221220: Citric acid cycle
Organism: Ruminococcus bromii ERR2221220
14 reactions and 6 genes.

reaction | equation | compartment | EC | gene rule | PMID
aconitase (half-reaction A, Citrate hydro-lyase) | Citrate <-> cis-Aconitate + H2O | cytosol | 4.2.1.3 | ERR2221220.contigs.RAST.CDS.1179 and unknown gene | -
aconitase (half-reaction B, Isocitrate hydro-lyase) | cis-Aconitate + H2O <-> Isocitrate | cytosol | 4.2.1.3 | ERR2221220.contigs.RAST.CDS.1179 and unknown gene | -
isocitrate dehydrogenase NAD | Isocitrate + NAD+ <-> 2-Oxoglutarate + CO2 + NADH | cytosol | 1.1.1.41 | - | -
isocitrate dehydrogenase (NADP) | Isocitrate + NADP+ <-> 2-Oxoglutarate + CO2 + NADPH | cytosol | 1.1.1.42 | - | -
Oxaloacetate synthase, reversible | Citrate + CoA + H+ <-> Acetyl-CoA + H2O + Oxaloacetate | cytosol | 2.3.3.1, 2.3.3.3, 4.1.3.7 | ERR2221220.contigs.RAST.CDS.1338 or ERR2221220.contigs.RAST.CDS.560 | -
Malate Dehydrogenase | L-malate + NAD+ <-> H+ + NADH + Oxaloacetate | cytosol | 1.1.1.299, 1.1.1.37 | - | -
phosphoenolpyruvate carboxykinase | ATP + Oxaloacetate <-> ADP + CO2 + Phosphoenolpyruvate | cytosol | 4.1.1.49 | ERR2221220.contigs.RAST.CDS.905 | -
succinate dehyrdogenase | FADH2 + Ubiquinone-8 <-> FAD + Ubiquinol-8 | cytosol | 1.3.99.1 | - | -
fumarate reductase | Fumarate + Menaquinol 8 -> Menaquinone 8 + Succinate | cytosol | 1.3.99.1 | - | -
succinate dehydrogenase | FAD + Succinate <-> FADH2 + Fumarate | cytosol | 1.3.5.2 | - | -
fumarate reductase | 2-Demethylmenaquinol 8 + Fumarate -> 2-Demethylmenaquinone 8 + Succinate | cytosol | 1.3.99.1 | - | -
succinate dehydrogenase (irreversible) | Ubiquinone-8 + Succinate -> Fumarate + Ubiquinol-8 | cytosol | 1.3.5.2 | - | -
fumarate reductase | Fumarate + Ubiquinol-8 -> Ubiquinone-8 + Succinate | cytosol | 1.3.99.1 | - | -
Fumarase | Fumarate + H2O <-> L-malate | cytosol | 4.2.1.2 | ERR2221220.contigs.RAST.CDS.1645 or ERR2221220.contigs.RAST.CDS.1646 | -

Genes: ERR2221220.contigs.RAST.CDS.1179, ERR2221220.contigs.RAST.CDS.1645, ERR2221220.contigs.RAST.CDS.1646, ERR2221220.contigs.RAST.CDS.1338, ERR2221220.contigs.RAST.CDS.560, ERR2221220.contigs.RAST.CDS.905